Purine nucleoside salvage in Halosaccharopolyspora lacisalsi

Class: Purine metabolism. Proteins placed by automatic annotation (unreviewed entries).

Member: purine-nucleoside phosphorylase (EC 2.4.2.1). Genes: FHX42_004239 (A0A839E194)
  a purine 2'-deoxy-D-ribonucleoside + phosphate = a purine nucleobase + 2-deoxy-alpha-D-ribose 1-phosphate [RHEA:36431]
